# Propanoate metabolism - Bacteroides fragilis YCH46
KEGG pathway bfr00640
Organism: Bacteroides fragilis YCH46 (Prokaryotes > Bacteria > Bacteroidota > Bacteroides)
The steps and any description are KEGG's general ones. This genome's genes are matched to them by orthology.
Class: Metabolism > Carbohydrate metabolism

Propanoyl-CoA metabolism, propanoyl-CoA => succinyl-CoA (module M00741, partly present):
(1) Propanoyl-CoA => (S)-Methylmalonyl-CoA. ATP + Propanoyl-CoA + HCO3- <=> ADP + Orthophosphate + (S)-Methylmalonyl-CoA (R01859, EC 6.4.1.3). Catalysed by propionyl-CoA carboxylase beta subunit: BF1611, BF3531.
(2) (S)-Methylmalonyl-CoA <=> (R)-Methylmalonyl-CoA. (R)-Methylmalonyl-CoA <=> (S)-Methylmalonyl-CoA (R02765, EC 5.1.99.1). Catalysed by methylmalonyl-CoA/ethylmalonyl-CoA epimerase: BF3288.
(3) (R)-Methylmalonyl-CoA <=> Succinyl-CoA (R00833, EC 5.4.99.2). Catalysed by methylmalonyl-CoA mutase: BF3800, BF3801.

Further reactions:
* Oxaloacetate + Propanoyl-CoA <=> 2-Methylcitrate. 2-Methylcitrate + CoA <=> Propanoyl-CoA + Oxaloacetate + H2O (R00931, EC 2.3.3.5). Catalysed by 2-methylcitrate synthase: BF3753.
* (Z)-But-2-ene-1,2,3-tricarboxylate <=> (2S,3R)-3-Hydroxybutane-1,2,3-tricarboxylate. (2S,3R)-3-Hydroxybutane-1,2,3-tricarboxylate <=> (Z)-But-2-ene-1,2,3-tricarboxylate + H2O (R04425, EC 4.2.1.99). Catalysed by aconitate hydratase A / 2-methylisocitrate dehydratase: BF3755.
* Propanoyl-CoA <=> Propionyladenylate. Propionyladenylate + CoA <=> AMP + Propanoyl-CoA (R00926, EC 6.2.1.1). Catalysed by acetyl-CoA synthetase: BF0528.
* Propionyladenylate <=> Propanoate. ATP + Propanoate <=> Diphosphate + Propionyladenylate (R01354, EC 6.2.1.1). Catalysed by acetyl-CoA synthetase: BF0528.
* Propanoate <=> Propanoyl-CoA. ATP + Propanoate + CoA <=> ADP + Orthophosphate + Propanoyl-CoA (R00920, EC 6.2.1.13). Catalysed by acetate---CoA ligase (ADP-forming): BF4494.
* Propanoyl phosphate <=> Propanoyl-CoA. Propanoyl-CoA + Orthophosphate <=> Propanoyl phosphate + CoA (R00921, EC 2.3.1.8). Catalysed by phosphate acetyltransferase: BF0478.
* 2-Oxobutanoate <=> Propanoyl-CoA. 2-Oxobutanoate + CoA <=> Propanoyl-CoA + Formate (R06987, EC 2.3.1.54). Catalysed by formate C-acetyltransferase: BF1339.
* Thiamin diphosphate + 2-Oxobutanoate => 2-(alpha-Hydroxypropyl)thiamine diphosphate. 2-Oxobutanoate + Thiamin diphosphate <=> 2-(alpha-Hydroxypropyl)thiamine diphosphate + CO2 (R10996, EC 1.2.4.4). Catalysed by 2-oxoisovalerate dehydrogenase E1 component: BF1622.
* 2-(alpha-Hydroxypropyl)thiamine diphosphate + Enzyme N6-(lipoyl)lysine <=> Enzyme N6-(S-propyldihydrolipoyl)lysine + Thiamin diphosphate (R10997, EC 1.2.4.4). Catalysed by 2-oxoisovalerate dehydrogenase E1 component: BF1622.
* Enzyme N6-(dihydrolipoyl)lysine => Enzyme N6-(lipoyl)lysine. Enzyme N6-(dihydrolipoyl)lysine + NAD+ <=> Enzyme N6-(lipoyl)lysine + NADH + H+ (R07618, EC 1.8.1.4). Catalysed by dihydrolipoyl dehydrogenase: BF0024, BF1618.
* Propanoate <=> Propanoyl phosphate. ATP + Propanoate <=> ADP + Propanoyl phosphate (R01353, EC 2.7.2.1). Catalysed by acetate kinase: BF0479.
* Acetyl-CoA => Malonyl-CoA. ATP + Acetyl-CoA + HCO3- <=> ADP + Orthophosphate + Malonyl-CoA (R00742, EC 6.4.1.2). Catalysed by acetyl-CoA carboxylase, biotin carboxylase subunit: BF1612, BF3529.
* Succinate <=> Succinyl-CoA. ATP + Succinate + CoA <=> ADP + Orthophosphate + Succinyl-CoA (R00405, EC 6.2.1.5). Catalysed by succinyl-CoA synthetase alpha subunit: BF2256; succinyl-CoA synthetase beta subunit: BF2257.
* Glycerone phosphate => Methylglyoxal. Glycerone phosphate <=> Methylglyoxal + Orthophosphate (R01016, EC 4.2.3.3). Catalysed by methylglyoxal synthase: BF3853.
* Methylglyoxal => Hydroxyacetone. Methylglyoxal + NADPH + H+ <=> Hydroxyacetone + NADP+ (R02528, EC 1.1.1.-). Catalysed by NADP-dependent alcohol dehydrogenase: BF2647.
* Propane-1,2-diol <=> (S)-Lactaldehyde. Propane-1,2-diol + NAD+ <=> (S)-Lactaldehyde + NADH + H+ (R02257, EC 1.1.1.77). Catalysed by lactaldehyde reductase: BF0254.
